# Fatty acid degradation - Qiania dongpingensis
KEGG pathway qdo00071
Organism: Qiania dongpingensis (Prokaryotes > Bacteria > Clostridia > Qiania)
Projected from a reference pathway through KEGG orthologs, so not all of it need apply to this organism.
Class: Metabolism > Lipid metabolism

Reactions
  Hexadecanoic acid <=> Palmitoyl-CoA. ATP + Hexadecanoic acid + CoA <=> AMP + Palmitoyl-CoA + Diphosphate (R01280, EC 6.2.1.3). Catalysed by long-chain-fatty-acid---CoA ligase: H9Q78_06440.
  Primary alcohol <=> Aldehyde. Primary alcohol + NAD+ <=> Aldehyde + NADH + H+ (R00623, EC 1.1.1.1). Catalysed by alcohol dehydrogenase: H9Q78_02820, H9Q78_10450.
  Aldehyde <=> Fatty acid. Aldehyde + NAD+ + H2O <=> Fatty acid + NADH + H+ (R00631, EC 1.2.1.3). Catalysed by aldehyde dehydrogenase (NAD+): H9Q78_09790.

Modules complete in this genome
  beta-Oxidation, acyl-CoA synthesis (M00086)
